# Degradation of flavonoids - Desulfurella acetivorans
KEGG pathway dav00946
Organism: Desulfurella acetivorans (Prokaryotes > Bacteria > Campylobacterota > Desulfurella)
Projected from a reference pathway through KEGG orthologs, so not all of it need apply to this organism.
Class: Metabolism > Biosynthesis of other secondary metabolites

Reactions:
  Daidzin => Daidzein. Daidzin + H2O <=> Daidzein + beta-D-Glucose (R13051, EC 3.2.1.21). Catalysed by beta-glucosidase: DESACE_08525.
  Genistin => Genistein. Genistin + H2O <=> Genistein + beta-D-Glucose (R13052, EC 3.2.1.21). Catalysed by beta-glucosidase: DESACE_08525.
  Isoquercitrin => Quercetin. Isoquercitrin + H2O <=> Quercetin + beta-D-Glucose (R13065, EC 3.2.1.21). Catalysed by beta-glucosidase: DESACE_08525.
  Naringenin 7-O-beta-D-glucoside => Naringenin. Naringenin 7-O-beta-D-glucoside + H2O <=> Naringenin + beta-D-Glucose (R13081, EC 3.2.1.21). Catalysed by beta-glucosidase: DESACE_08525.
